Lipoprotein biosynthesis (signal peptide cleavage) in Xenorhabdus bovienii str. kraussei Quebec

Class: Protein modification. Proteins placed by automatic annotation (unreviewed entries).

Other members. Genes: lspA (XBKQ1_580025, A0A077PKN7)
